traumatin and (Z)-3-hexen-1-yl acetate biosynthesis

Organism: Physcomitrella patens
Source: MossCyc enzyme list, placed on PMN pathways by enzyme name (computationally predicted pathway/genome database)

Identifier: PWY-5410
Synonyms: 13-lipoxygenase and 13-hydroperoxide lyase pathway; 13-LOX and 13-HPL pathway
Pathway class: Fatty Acid Derivative Biosynthesis
Evidence in the reference record: experimental
References: PMID 1221977, 11828481, 7567995, 9701595

Summary (from the reference record of this pathway):
Lipoxygenases (LOX) are ubiquitous enzymes in eukaryotes. Depending on the positional specificities, they are further classified as 9-LOX and 13-LOX, converting poly unsaturated fatty acids to 9-hydroperoxides and 13-hydroperoxides, respectively. In plants, most reported LOXs are 13-LOXs, which is important in the biosynthesis of the plant hormone jasmonic acid (jasmonic acid biosynthesis). The hydroperoxide intermediates can be converted to aldehydes and oxoacids by hydroperoxide lyases (HPL). HPLs are divided into two groups, 9-HPL and 13-HPL, depending on their substrate preferences, either being 9-hydroperoxides, or 13-hydroperoxides. 13-HPL activity has been detected in many plants. It leads to the biosynthesis of the regulatory molecule traumatin (12-oxo-trans-10-dodecenoate). In addition, the aldehydes and alcohols produced by 13-HPL give the flavors and tastes to plants, such as the cucumber odor.

Reaction steps:
1. dioxygen + α-linolenate => 13(S)-HPOTE (EC 1.13.11.12; RXN-1321)
   enzyme: linolenate 13S-lipoxygenase, encoded by Pp3c14_15340, Pp3c1_24800, Pp3c4_10250, Pp3c7_26600, Pp3c3_18720, Pp3c12_14480, Pp3c3_18710
2. 13(S)-HPOTE => (9Z)-12-oxo-dodec-9-enoate + (Z)-3-hexanal (EC 4.2.1.M19, 4.2.1.M17; RXN-1345)
   no enzyme is linked to this step in the database
3. (Z)-3-hexanal => (E)-2-hexenal (RXN-1346; spontaneous)
4. (E)-2-hexenal + NADPH + H+ => (E)-2-hexenol + NADP+ (EC 1.1.1.2; RXN-12299)
   enzyme: trans-2-hexenal reductase, encoded by Pp3c5_2740, Pp3c5_14430, Pp3c18_12430, Pp3c26_12920, Pp3c12_5070, Pp3c10_13280
5. (Z)-3-hexanal + NADH + H+ => (Z)-hex-3-en-ol + NAD+ (RXN-1347)
   no enzyme is linked to this step in the database
   follows step 2
6. acetyl-CoA + (Z)-hex-3-en-ol => (3Z)-hex-3-en-1-yl acetate + coenzyme A (EC 2.3.1.195; RXN-11852)
   no enzyme is linked to this step in the database
7. linoleate + dioxygen => (13S)-HPODE (EC 1.13.11.12; LIPOXYGENASE-RXN)
   enzyme: linoleate 13S-lipoxygenase, encoded by Pp3c14_15340, Pp3c1_24800, Pp3c4_10250, Pp3c7_26600, Pp3c3_18720, Pp3c12_14480, Pp3c3_18710
8. (13S)-HPODE => (9Z)-12-oxo-dodec-9-enoate + 1-hexanal (EC 4.2.1.M19, 4.2.1.M17; HYDROHEX-RXN)
   no enzyme is linked to this step in the database
9. (9Z)-12-oxo-dodec-9-enoate => traumatin (RXN-1349)
   no enzyme is linked to this step in the database
   follows step 2

Genes (13): Pp3c14_15340, Pp3c1_24800, Pp3c4_10250, Pp3c7_26600, Pp3c3_18720, Pp3c12_14480, Pp3c3_18710, Pp3c5_2740, Pp3c5_14430, Pp3c18_12430, Pp3c26_12920, Pp3c12_5070, Pp3c10_13280
